indole-3-acetate biosynthesis I

Organism: Thellungiella parvula
Source: TparvulaCyc enzyme list, placed on PMN pathways by enzyme name (computationally predicted pathway/genome database)

Reactions in order:
1. L-tryptophan + pyruvate <=> L-alanine + (indol-3-yl)pyruvate (EC 2.6.1.99; RXN-10139)
   no enzyme is linked to this step in the database
2. (indol-3-yl)pyruvate + NADPH + dioxygen + H+ => (indol-3-yl)acetate + CO2 + NADP+ + H2O (EC 1.14.13.168; RXNDQC-2)
   enzyme: indole-3-pyruvate monooxygenase, encoded by TP_UN1380_001, TP4G15530, TP7G10780, TP1G03000, TP1G18970, TP7G26730, TP1G35820, TP7G30320, TP2G08700, TP2G21910, TP_UN0217_002, TP_UN0348_001, TP_UN0510_001

Genes (13): TP_UN1380_001, TP4G15530, TP7G10780, TP1G03000, TP1G18970, TP7G26730, TP1G35820, TP7G30320, TP2G08700, TP2G21910, TP_UN0217_002, TP_UN0348_001, TP_UN0510_001

Identifier: PWYDQC-4
Synonyms: auxin biosynthesis; IPA auxin biosynthesis; IAA biosynthesis I; indole-3-acetic acid biosynthesis I
Pathway class: Auxin Biosynthesis
Evidence in the reference record: computational

Summary (from the reference record of this pathway):
The phytohormone family of auxins regulates many plant biological processes including cell division, elongation, differentiation, root initiation, tropic responses, flowering, fruit ripening, and senescence [PMID 15749753]. Indole-3-acetic acid (IAA) is the most abundant natural plant auxin. This is the main tryptophan-dependent pathway for auxin biosynthesis in Arabidopsis thaliana and most likely other plants as well [PMID 22025724, 22155950]. Prior to the work of [PMID 22025724], each of the 2 reactions in this pathway were believed to participate in separate tryptophan-dependent pathways for auxin synthesis, one involving indole-3-pyruvate (IPA) and one involving a tryptamine intermediate (see indole-3-acetate biosynthesis II for a diagram that integrates the various pathway that have been suggested for IAA biosynthesis). However, it has now been shown that both enzymes participate in a simple pathway that generates indole-3-acetate from L-tryptophan in two steps [PMID 22025724]. Studies of Arabidopsis mutants indicate that indole acetaldehyde, previously considered an intermediate in the conversion of IPA to IAA, is not formed [PMID 22025724]. The pathway has been confirmed in several ways, including expression of the Arabidopsis YUC2 protein in E coli [PMID 22025724]. Mutations in the orthologous maize genes spi1 and vt2 greatly reduce auxin levels and have severe phenotypes, indicating that this pathway is important in maize as well [PMID 18799737, 21335375]. Double spi1/vt2 mutants have the same reduction in auxin levels as the vt2 single mutant, supporting the conclusion that these genes function in the same pathway [PMID 21335375].
